Lipoprotein biosynthesis (diacylglyceryl transfer) in Jiangella alba

Class: Protein modification. Proteins placed by automatic annotation (unreviewed entries).

Member: phosphatidylglycerol--prolipoprotein diacylglyceryl transferase (EC 2.5.1.145). Genes: lgt (SAMN04488561_0482, A0A1H5DQ67)
  L-cysteinyl-[prolipoprotein] + a 1,2-diacyl-sn-glycero-3-phospho-(1'-sn-glycerol) = an S-1,2-diacyl-sn-glyceryl-L-cysteinyl-[prolipoprotein] + sn-glycerol 1-phosphate + H(+) [RHEA:56712]
